Path2Models BMID000000141930: Selenocompound metabolism
Organism: Pyrenophora teres f. teres (strain 0-1)
9 reactions and 9 genes.
The model assigns no subsystems; reactions are grouped by the KEGG pathway of their KEGG reaction, so a group may be only a fragment of its pathway. Arrows are two-way because the pipeline did not curate directions.

- 2 H(+) + 3 H2O + 3 NADP(+) + hydrogen selenide ⇌ 5 H(+) + selenous acid + 3 NADPH in the intracellular. Hydrogen selenide:NADP+ oxidoreductase (EC 1.8.1.2, 1.8.1.9), encoded by PTT_17377.
- NH4(+) + 2-oxobutanoate + methylselenol ⇌ L-selenomethionine + H2O in the intracellular. Selenomethionine methanethiol-lyase (deaminating) (EC 4.4.1.1, 4.4.1.11), encoded by PTT_17380.
- diphosphate(3-) + AMP + Sem-tRNA(Met) ⇌ L-selenomethionine + ATP + tRNA(Met) in the intracellular. Selenomethionine:tRNAMet ligase (AMP-forming) (EC 6.1.1.10), encoded by PTT_19784 or PTT_20116.
- 5 H(+) + L-selenomethionine + tetrahydropteroyltri-L-glutamate(4-) ⇌ 5 H(+) + selenohomocysteine + 5-methyltetrahydropteroyltri-L-glutamate(4-) in the intracellular. 5-methyltetrahydropteroyltri-L-glutamate:L-selenohomocysteine Se-methyltransferase (EC 2.1.1.13, 2.1.1.14), encoded by PTT_04937 or PTT_06783.
- 2 H(+) + NH4(+) + pyruvate + selenohomocysteine ⇌ 2 H(+) + L-selenocystathionine + H2O in the intracellular. Selenocystathionine L-homocysteine-lyase (deaminating) (EC 4.4.1.8), encoded by PTT_18414.
- H(+) + O-phosphonato-L-homoserine(2-) + L-selenocysteine zwitterion ⇌ H(+) + L-selenocystathionine + phosphate in the intracellular. O-phosphorylhomoserine:selenocysteine Se-(3-amino-3-carboxypropyl)transferase (EC 2.5.1.-, 2.5.1.48), encoded by PTT_17476.
- H(+) + L-selenocystathionine + succinate(2-) ⇌ L-selenocysteine zwitterion + O-succinyl-L-homoserinate(1-) in the intracellular. O4-succinyl-L-homoserine:L-selenocysteine Se-(3-amino-3-carboxypropyl)transferase (EC 2.5.1.48), encoded by PTT_17476.
- 2 H(+) + selenic acid + ATP ⇌ 2 H(+) + diphosphate(3-) + adenosine 5'-phosphoselenate in the intracellular. ATP:selenate adenylyltransferase (EC 2.7.7.4), encoded by PTT_14204.
- 2 H2O + 2 NADP(+) + methylselenol ⇌ 2 H(+) + Methylselenic acid + 2 NADPH in the intracellular. methaneselenol:NADP+ oxidoreductase (EC 1.8.1.9), encoded by PTT_17377.